Pathway: Benzoate degradation - Mannheimia varigena USDA-ARS-USMARC-1312
KEGG pathway mvg00362
Organism: Mannheimia varigena USDA-ARS-USMARC-1312 (Prokaryotes > Bacteria > other Gammaproteobacteria > Mannheimia)
Projected from a reference pathway through KEGG orthologs, so not all of it need apply to this organism.
Class: Metabolism > Xenobiotics biodegradation and metabolism

[Reactions]
  Cyclohexane-1-carboxylate => trans-4-Hydroxycyclohexanecarboxylate. Cyclohexane-1-carboxylate + 2 Reduced ferredoxin + Oxygen + 2 H+ <=> trans-4-Hydroxycyclohexanecarboxylate + 2 Oxidized ferredoxin + H2O (R13327, EC 1.14.15.40). Catalysed by ferredoxin, 2Fe-2S: X874_12390.
  Acetoacetyl-CoA => Acetyl-CoA. 2 Acetyl-CoA <=> CoA + Acetoacetyl-CoA (R00238, EC 2.3.1.9). Catalysed by acetyl-CoA C-acetyltransferase: X874_7080.
  Glutaconyl-1-CoA => Crotonoyl-CoA. Glutaconyl-1-CoA <=> Crotonoyl-CoA + CO2 (R03028, EC 1.3.8.6, 7.2.4.5). Catalysed by carboxybiotin decarboxylase: X874_3760.
